Pathway: Adrenergic signaling in cardiomyocytes - Paramormyrops kingsleyae
KEGG pathway pki04261
Organism: Paramormyrops kingsleyae (Eukaryotes > Animals > Fishes > other Teleostei)
Derived from the reference map by orthology, which does not show that the pathway is active here.
Class: Organismal Systems > Circulatory system

Cardiac myocytes express at least six subtypes of adrenergic receptor (AR) which include three subtypes of beta-AR (beta-1, beta-2, beta-3) and three subtypes of the alpha-1-AR (alpha-1A, alpha-1B, and alpha-1C). In the human heart the beta-1-AR is the pre- dominate receptor. Acute sympathetic stimulation of cardiac beta-1-ARs induces positive inotropic and chronotropic effects, the most effective mechanism to acutely increase output of the heart, by coupling to Gs, formation of cAMP by adenylyl cyclase (AC), and PKA- dependent phosphorylation of various target proteins (e.g., ryanodine receptor [RyR]; phospholamban [PLB], troponin I [TnI], and the L-type Ca2+ channel [LTCC]). Chronic beta-1-AR stimulation is detrimental and induces cardiomyocyte hypertrophy and apoptosis. beta-2-AR coupled to Gs exerts a proapoptotic action as well as beta-1-AR, while beta-2-AR coupled to Gi exerts an antiapoptotic action.

## Interactions and regulation (reference wiring, genes placed by orthology)
* Key: -> activation, -| inhibition, => induced expression, =| repressed expression, --- binding, -+- dissociation, ..> indirect effect, -/- lost interaction, ... state change.
* L-Noradrenaline -> adrb1; adrb2a/111850095 [ADRB2]
* adrb1 -> gnas/111844707 [GNAS]
* gnas/111844707 [GNAS] -> adcy1a group (adcy1a, adcy2a, adcy2b, adcy3a, adcy5, adcy6a, adcy8, adcy9, 111845834 [ADCY1], 111856451 [ADCY4], 111848207 [ADCY7], 111832687 [ADCY7], 111860576 [ADCY9])
* adcy1a group -> rapgef3/rapgef4a/111840792 [RAPGEF4]
* rapgef3/rapgef4a/111840792 [RAPGEF4] -> mapk14a group (mapk14a, mapk11, mapk12a, mapk13, 111840348 [P38], 111856186 [P38])
* adrb2a/111850095 [ADRB2] -> gnas/111844707 [GNAS]; gnai1 group (gnai1, gnai2b, gnai3, gnai2a, 111847017 [GNAI])
* gnai1 group -> mapk3/mapk1; pik3cg group (pik3cg, pik3r5, pik3r6, 111851191 [PIK3CG], 111856319 [PIK3R5_6])
* pik3cg group -> akt1 group (akt1, akt3a, akt2, 111850633 [AKT], 111861008 [AKT])
* L-Adrenaline -> adrb1; adrb2a/111850095 [ADRB2]
* Isoproterenol -> adrb1; adrb2a/111850095 [ADRB2]
* kcnk2a/111841264 [KCNK2] --- popdc1/popdc2/popdc3
* 3',5'-Cyclic AMP -> prkacbb group (prkacbb, prkaca, prkacba, 111840961 [PKA]); popdc1/popdc2/popdc3
* prkacbb group -> atp1a2a group (atp1a2a, atp1a3b, atp1b4, atp1b3a, atp1b3b, atp1b1a, atp1b2b, 111839715 [ATP1A], 111836459 [ATP1A], 111836461 [ATP1A], 111855672 [ATP1A], 111855680 [ATP1A], 111835086 [ATP1B], 111856259 [ATP1B]); slc9a1a/111843924 [SLC9A1]; kcnq1.2/111859522 [KCNQ1]/111840119 [KCNQ1]; atp2b1a group (atp2b1a, atp2b2, atp2b4, atp2b3b, 111842312 [ATP2B], 111838113 [ATP2B], 111840344 [ATP2B]); slc8a4a group (slc8a4a, slc8a1a, slc8a1b, slc8a2b, slc8a3, 111835102 [SLC8A]); scn1ba group (scn1ba, scn4ba, 111850087 [SCN5A], 111849749 [SCN5A], 111834092 [SCN1B], 111842583 [SCN1B], 111855323 [SCN4B]); cacna1c group (cacna1c, cacna1d, cacnb1, cacnb2, cacnb3a, cacnb4a, cacna2d1, cacna2d2a, cacna2d3a, cacna2d4a, cacng3, cacng4, cacng5, cacng6b, cacng7b, cacng8b, 111852542 [CACNA1D], 111857113 [CACNA1F], 111847817 [CACNA1F], 111858929 [CACNA1S], 111834368 [CACNA1S], 111852554 [CACNB2], 111833289 [CACNA2D1], 111860018 [CACNA2D2], 111852528 [CACNA2D3], 111843291 [CACNG1], 111848312 [CACNG1], 111835972 [CACNG2], 111859722 [CACNG2], 111849138 [CACNG3], 111843200 [CACNG4], 111837760 [CACNG7], 111844188 [CACNG8]); ryr2a; pln1; 111835229 [PPP1R1A]; creb1b group (creb1b, atf2, atf4a, creb3l4, creb3l3l, creb3l1, creb3l3a, creb3l2, creb5b, atf6b, 111852787 [CREB1], 111835975 [ATF4], 111839151 [CREB3], 111858213 [CREB3], 111846972 [CREB5]) (phosphorylation)
* pln1 --- atp2a2b group (atp2a2b, atp2a2a, atp2a3, 111861055 [ATP2A], 111833752 [ATP2A], 111840495 [ATP2A])
* 111835229 [PPP1R1A] -| ppp1cc group (ppp1cc, ppp1caa, ppp1cb, 111840498 [PPP1C], 111850693 [PPP1C], 111855133 [PPP1C], 111855420 [PPP1C])
* ppp1cc group -> pln1 (dephosphorylation)
* ppp2ca group (ppp2ca, ppp2cb, ppp2cab, ppp2r1ba, ppp2r2d, ppp2r2ba, ppp2r3c, ppp2r3a, ppp2r5eb, ppp2r5b, ppp2r5ca, ppp2r5d, ppp2r5a, 111836971 [PPP2R2], 111839410 [PPP2R2], 111836212 [PPP2R2], 111853464 [PPP2R3], 111838233 [PPP2R3], 111856266 [PPP2R3], 111844407 [PPP2R5], 111839527 [PPP2R5], 111844459 [PPP2R5]) -| cacna1c group; ryr2a (dephosphorylation)
* Calcium cation -> calml4b group (calml4b, calm3b, calm1a, calm3a, calm2a, calm2b, calm1b, calml6); ryr2a
* calml4b group -> camk2d1 group (camk2d1, camk2a, 111851449 [CAMK2], 111857505 [CAMK2], 111853011 [CAMK2], 111853435 [CAMK2], 111848433 [CAMK2])
* camk2d1 group -> scn1ba group; cacna1c group; ryr2a (phosphorylation)
* ppp1cc group -| cacna1c group; ryr2a (dephosphorylation)
* Calcium cation --- tnnc1b/111842269 [TNNC1]/111837476 [TNNC1]
* tnnc1b/111842269 [TNNC1]/111837476 [TNNC1] --- tnnt2e/tnnt2a
* tnnt2e/tnnt2a -+- acte1 group (acte1, actc2, acta1b, 111838863 [ACTC1])
* acte1 group --- myl2a group (myl2a, 111835601 [MYH6_7], 111840835 [MYH6_7], 111859615 [MYH6_7], 111840776 [MYH6_7], 111843447 [MYL4], 111856076 [MYL4])
* ppp2ca group -| 111835229 [PPP1R1A] (dephosphorylation)
* 111840229 [CREM]/111840758 [CREM] -| bcl2a/111845833 [BCL2]; creb1b group
* L-Noradrenaline -> adra1aa group (adra1aa, adra1b, adra1d, 111836953 [ADRA1A], 111850207 [ADRA1B])
* adra1aa group -> 111839234 [GNAQ]
* 111839234 [GNAQ] -> plcb3 group (plcb3, plcb2, plcb4, plcb1, 111837852 [PLCB])
* plcb3 group -> Diacylglycerol; D-myo-Inositol 1,4,5-trisphosphate
* Diacylglycerol -> prkcaa/111843225 [PRKCA]
* prkcaa/111843225 [PRKCA] -> 111835229 [PPP1R1A] (phosphorylation)
* prkcaa/111843225 [PRKCA] -> mapk3/mapk1
* mapk3/mapk1 -> rps6ka5/111858989 [RPS6KA5]
* rps6ka5/111858989 [RPS6KA5] -> creb1b group (phosphorylation)
* L-Adrenaline -> adra1aa group
* agt -> agtr1a/agtr2
* agtr1a/agtr2 -> 111839234 [GNAQ]
* tpm1 group (tpm1, tpm2, tpm3, tpm4, tpm4a) --- acte1 group
* Calcium cation -> prkcaa/111843225 [PRKCA]

## Genes
* adrb1 (111836057): beta-1 adrenergic receptor [K04141]
* adrb2a (111848908): beta-2 adrenergic receptor [K04142]
* 111850095: beta-2 adrenergic receptor-like [K04142]
* 111844707: guanine nucleotide-binding protein G(s) subunit alpha-like [K04632]
* gnas (111835288): guanine nucleotide-binding protein G(s) subunit alpha isoform X1 [K04632]
* 111845834: adenylate cyclase type 1-like isoform X1 [K08041; EC 4.6.1.1]
* adcy1a (111850159): adenylate cyclase type 1-like [K08041; EC 4.6.1.1]
* adcy2a (111844387): adenylate cyclase type 2-like isoform X1 [K08042; EC 4.6.1.1]
* adcy2b (111852779): adenylate cyclase type 2-like isoform X1 [K08042; EC 4.6.1.1]
* adcy3a (111851542): adenylate cyclase type 3-like [K08043; EC 4.6.1.1]
* 111856451: adenylate cyclase type 4-like [K08044; EC 4.6.1.1]
* adcy5 (111851750): adenylate cyclase type 5 isoform X1 [K08045; EC 4.6.1.1]
* adcy6a (111837572): adenylate cyclase type 6 [K08046; EC 4.6.1.1]
* 111848207: adenylate cyclase type 2-like isoform X1 [K08047; EC 4.6.1.1]
* 111832687: adenylate cyclase type 2-like isoform X1 [K08047; EC 4.6.1.1]
* adcy8 (111845896): adenylate cyclase type 8 isoform X1 [K08048; EC 4.6.1.1]
* 111860576: adenylate cyclase type 9-like [K08049; EC 4.6.1.1]
* adcy9 (111843208): adenylate cyclase type 9 [K08049; EC 4.6.1.1]
* popdc1 (111840869): blood vessel epicardial substance isoform X1 [K21108]
* popdc2 (111856870): popeye domain-containing protein 2 [K26206]
* popdc3 (111840871): popeye domain-containing protein 3 [K26207]
* 111841264: potassium channel subfamily K member 2-like isoform X1 [K04913]
* kcnk2a (111858271): potassium channel subfamily K member 2-like isoform X1 [K04913]
* 111840961: cAMP-dependent protein kinase catalytic subunit alpha-like isoform X1 [K04345; EC 2.7.11.11]
* prkacbb (111847642): cAMP-dependent protein kinase catalytic subunit beta isoform X1 [K04345; EC 2.7.11.11]
* prkaca (111849218): cAMP-dependent protein kinase catalytic subunit alpha isoform X1 [K04345; EC 2.7.11.11]
* prkacba (111860532): cAMP-dependent protein kinase catalytic subunit beta-like isoform X1 [K04345; EC 2.7.11.11]
* 111839715: sodium/potassium-transporting ATPase subunit alpha-3 [K01539; EC 7.2.2.13]
* atp1a2a (111833136): sodium/potassium-transporting ATPase subunit alpha-2-like [K01539; EC 7.2.2.13]
* 111836459: sodium/potassium-transporting ATPase subunit alpha-1-like [K01539; EC 7.2.2.13]
* 111836461: sodium/potassium-transporting ATPase subunit alpha-1 [K01539; EC 7.2.2.13]
* atp1a3b (111842914): sodium/potassium-transporting ATPase subunit alpha-3 [K01539; EC 7.2.2.13]
* 111855672: sodium/potassium-transporting ATPase subunit alpha-1 [K01539; EC 7.2.2.13]
* 111855680: sodium/potassium-transporting ATPase subunit alpha-1-like [K01539; EC 7.2.2.13]
* 111835086: sodium/potassium-transporting ATPase subunit beta-2-like [K01540]
* atp1b4 (111838043): protein ATP1B4 isoform X1 [K01540]
* atp1b3a (111836649): sodium/potassium-transporting ATPase subunit beta-3 [K01540]
* atp1b3b (111848933): sodium/potassium-transporting ATPase subunit beta-3-like [K01540]
* atp1b1a (111838225): sodium/potassium-transporting ATPase subunit beta-1 [K01540]
* 111856259: sodium/potassium-transporting ATPase subunit beta-233-like isoform X1 [K01540]
* atp1b2b (111860823): sodium/potassium-transporting ATPase subunit beta-2-like isoform X1 [K01540]
* slc9a1a (111844542): sodium/hydrogen exchanger 1-like [K05742]
* 111843924: Na(+)/H(+) exchanger beta-like isoform X1 [K05742]
* 111859522: potassium voltage-gated channel subfamily KQT member 1-like isoform X1 [K04926]
* kcnq1.2 (111858594): potassium voltage-gated channel subfamily KQT member 1-like [K04926]
* 111840119: potassium voltage-gated channel subfamily KQT member 1-like isoform X1 [K04926]
* atp2b1a (111853804): plasma membrane calcium-transporting ATPase 1-like isoform X1 [K05850; EC 7.2.2.10]
* atp2b2 (111837534): plasma membrane calcium-transporting ATPase 2 isoform X1 [K05850; EC 7.2.2.10]
* 111842312: plasma membrane calcium-transporting ATPase 3-like isoform X1 [K05850; EC 7.2.2.10]
* 111838113: plasma membrane calcium-transporting ATPase 1-like isoform X1 [K05850; EC 7.2.2.10]
* 111840344: plasma membrane calcium-transporting ATPase 2-like isoform X1 [K05850; EC 7.2.2.10]
* atp2b4 (111835444): plasma membrane calcium-transporting ATPase 1-like isoform X1 [K05850; EC 7.2.2.10]
* atp2b3b (111857002): plasma membrane calcium-transporting ATPase 3 isoform X1 [K05850; EC 7.2.2.10]
* 111835102: sodium/calcium exchanger 1-like [K05849]
* slc8a4a (111839525): sodium/calcium exchanger 1-like isoform X1 [K05849]
* slc8a1a (111833395): sodium/calcium exchanger 1-like isoform X1 [K05849]
* slc8a1b (111835697): sodium/calcium exchanger 1 isoform X1 [K05849]
* slc8a2b (111844092): sodium/calcium exchanger 2-like isoform X1 [K05849]
* slc8a3 (111856225): sodium/calcium exchanger 3 isoform X1 [K05849]
* 111850087: sodium channel protein type 4 subunit alpha-like isoform X1 [K04838]
* 111849749: sodium channel protein type 4 subunit alpha-like [K04838]
* 111834092: sodium channel subunit beta-1-like [K04845]
* scn1ba (111840176): sodium channel subunit beta-1-like isoform X1 [K04845]
* 111842583: sodium channel subunit beta-1-like [K04845]
* 111855323: sodium channel subunit beta-4-like [K04848]
* scn4ba (111854955): sodium channel subunit beta-4 [K04848]
* cacna1c (111843125): voltage-dependent L-type calcium channel subunit alpha-1C [K04850]
* 111852542: voltage-dependent L-type calcium channel subunit alpha-1D-like isoform X1 [K04851]
* cacna1d (111833375): voltage-dependent L-type calcium channel subunit alpha-1D isoform X1 [K04851]
* 111857113: voltage-dependent L-type calcium channel subunit alpha-1D-like isoform X1 [K04853]
* 111847817: voltage-dependent L-type calcium channel subunit alpha-1D-like [K04853]
* 111858929: dihydropyridine-sensitive L-type skeletal muscle calcium channel subunit alpha-1-like [K04857]
* 111834368: dihydropyridine-sensitive L-type skeletal muscle calcium channel subunit alpha-1-like [K04857]
* cacnb1 (111855959): voltage-dependent L-type calcium channel subunit beta-1 isoform X1 [K04862]
* cacnb2 (111834279): voltage-dependent L-type calcium channel subunit beta-2 isoform X1 [K04863]
* 111852554: voltage-dependent L-type calcium channel subunit beta-2-like [K04863]
* cacnb3a (111837474): voltage-dependent L-type calcium channel subunit beta-3 isoform X1 [K04864]
* cacnb4a (111851740): voltage-dependent L-type calcium channel subunit beta-4 isoform X1 [K04865]
* 111833289: voltage-dependent calcium channel subunit alpha-2\/delta-1-like isoform X1 [K04858]
* cacna2d1 (111846161): voltage-dependent calcium channel subunit alpha-2/delta-1 [K04858]
* cacna2d2a (111848782): voltage-dependent calcium channel subunit alpha-2/delta-2 isoform X1 [K04859]
* 111860018: voltage-dependent calcium channel subunit alpha-2\/delta-2-like [K04859]
* 111852528: voltage-dependent calcium channel subunit alpha-2\/delta-3-like isoform X1 [K04860]
* cacna2d3a (111833382): voltage-dependent calcium channel subunit alpha-2/delta-3 isoform X1 [K04860]
* cacna2d4a (111843101): voltage-dependent calcium channel subunit alpha-2/delta-4 isoform X1 [K04861]
* 111843291: voltage-dependent calcium channel gamma-1 subunit-like [K04866]
* 111848312: voltage-dependent calcium channel gamma-1 subunit-like [K04866]
* 111835972: voltage-dependent calcium channel gamma-2 subunit isoform X1 [K04867]
* 111859722: voltage-dependent calcium channel gamma-2 subunit-like isoform X1 [K04867]
* cacng3 (111845558): voltage-dependent calcium channel gamma-3 subunit [K04868]
* 111849138: voltage-dependent calcium channel gamma-3 subunit-like [K04868]
* 111843200: voltage-dependent calcium channel gamma-4 subunit-like [K04869]
* cacng4 (111848299): voltage-dependent calcium channel gamma-4 subunit [K04869]
* cacng5 (111847800): voltage-dependent calcium channel gamma-5 subunit [K04870]
* cacng6b (111853326): voltage-dependent calcium channel gamma-6 subunit [K04871]
* 111837760: voltage-dependent calcium channel gamma-7 subunit-like isoform X1 [K04872]
* cacng7b (111853300): voltage-dependent calcium channel gamma-7 subunit-like [K04872]
* 111844188: voltage-dependent calcium channel gamma-8 subunit-like [K04873]
* cacng8b (111853324): voltage-dependent calcium channel gamma-4 subunit-like isoform X1 [K04873]
* calml4b (111836038): calmodulin-like protein 4 [K02183]
* calm3b (111839522): calmodulin [K02183]
* calm1a (111852631): calmodulin-1 [K02183]
* calm3a (111844882): calmodulin-3 [K02183]
* calm2a (111839995): calmodulin [K02183]
* calm2b (111848450): calmodulin-A isoform X1 [K02183]
* calm1b (111841764): calmodulin [K02183]
* calml6 (111858903): calmodulin-like protein 6 [K02183]
* camk2d1 (111850968): calcium/calmodulin-dependent protein kinase type II delta 1 chain isoform X1 [K04515; EC 2.7.11.17]
* 111851449: calcium/calmodulin-dependent protein kinase type II subunit delta isoform X1 [K04515; EC 2.7.11.17]
* 111857505: calcium/calmodulin-dependent protein kinase type II subunit beta-like isoform X1 [K04515; EC 2.7.11.17]
* 111853011: calcium/calmodulin-dependent protein kinase type II subunit alpha-like [K04515; EC 2.7.11.17]
* camk2a (111850351): calcium/calmodulin-dependent protein kinase type II subunit alpha isoform X1 [K04515; EC 2.7.11.17]
* 111853435: calcium/calmodulin-dependent protein kinase type II subunit gamma isoform X1 [K04515; EC 2.7.11.17]
* 111848433: calcium/calmodulin-dependent protein kinase type II subunit gamma-like [K04515; EC 2.7.11.17]
* ryr2a (111853670): ryanodine receptor 2 isoform X1 [K04962]
* ppp2ca (111847940): serine/threonine-protein phosphatase 2A catalytic subunit alpha isoform [K04382; EC 3.1.3.16]
* ppp2cb (111835938): serine/threonine-protein phosphatase 2A catalytic subunit beta isoform [K04382; EC 3.1.3.16]
* ppp2cab (111839546): serine/threonine-protein phosphatase 2A catalytic subunit alpha isoform-like isoform X1 [K04382; EC 3.1.3.16]
* ppp2r1ba (111844798): serine/threonine-protein phosphatase 2A 65 kDa regulatory subunit A beta isoform [K03456]
* 111836971: serine/threonine-protein phosphatase 2A 55 kDa regulatory subunit B beta isoform-like isoform X1 [K04354]
* 111839410: serine/threonine-protein phosphatase 2A 55 kDa regulatory subunit B alpha isoform [K04354]
* ppp2r2d (111848522): serine/threonine-protein phosphatase 2A 55 kDa regulatory subunit B delta isoform [K04354]
* 111836212: serine/threonine-protein phosphatase 2A 55 kDa regulatory subunit B gamma isoform isoform X1 [K04354]
* ppp2r2ba (111860711): serine/threonine-protein phosphatase 2A 55 kDa regulatory subunit B beta isoform isoform X1 [K04354]
* ppp2r3c (111852641): serine/threonine-protein phosphatase 2A regulatory subunit B'' subunit gamma [K11583]
* 111853464: serine/threonine-protein phosphatase 2A regulatory subunit B'' subunit alpha-like isoform X1 [K11583]
* ppp2r3a (111850492): serine/threonine-protein phosphatase 2A regulatory subunit B'' subunit alpha isoform X1 [K11583]
* 111838233: serine/threonine-protein phosphatase 2A regulatory subunit B'' subunit beta-like isoform X1 [K11583]
* 111856266: serine/threonine-protein phosphatase 2A regulatory subunit B'' subunit beta-like isoform X1 [K11583]
* ppp2r5eb (111851032): serine/threonine-protein phosphatase 2A 56 kDa regulatory subunit epsilon isoform isoform X1 [K11584]
* 111844407: serine/threonine-protein phosphatase 2A 56 kDa regulatory subunit gamma isoform-like isoform X1 [K11584]
* 111839527: serine/threonine-protein phosphatase 2A 56 kDa regulatory subunit beta isoform-like [K11584]
* 111844459: serine/threonine-protein phosphatase 2A 56 kDa regulatory subunit epsilon isoform [K11584]
* ppp2r5b (111835246): serine/threonine-protein phosphatase 2A 56 kDa regulatory subunit beta isoform [K11584]
* ppp2r5ca (111852440): serine/threonine-protein phosphatase 2A 56 kDa regulatory subunit gamma isoform isoform X1 [K11584]
* ppp2r5d (111849001): serine/threonine-protein phosphatase 2A 56 kDa regulatory subunit delta isoform [K11584]
* ppp2r5a (111858036): serine/threonine-protein phosphatase 2A 56 kDa regulatory subunit alpha isoform [K11584]
* 111840498: serine/threonine-protein phosphatase alpha-2 isoform-like [K06269; EC 3.1.3.16]
* ppp1cc (111842088): serine/threonine-protein phosphatase PP1-gamma catalytic subunit [K06269; EC 3.1.3.16]
* ppp1caa (111849258): serine/threonine-protein phosphatase alpha-2 isoform-like [K06269; EC 3.1.3.16]
* ppp1cb (111842149): serine/threonine-protein phosphatase PP1-beta catalytic subunit-like [K06269; EC 3.1.3.16]
* 111850693: serine/threonine-protein phosphatase PP1-beta catalytic subunit-like [K06269; EC 3.1.3.16]
* 111855133: serine/threonine-protein phosphatase PP1-gamma catalytic subunit-like isoform X1 [K06269; EC 3.1.3.16]
* 111855420: serine/threonine-protein phosphatase PP1-beta catalytic subunit [K06269; EC 3.1.3.16]
* 111842269: troponin C, slow skeletal and cardiac muscles-like [K05865]
* 111837476: troponin C, slow skeletal and cardiac muscles [K05865]
* tnnc1b (111855508): troponin C, slow skeletal and cardiac muscles-like [K05865]
* tnnt2e (111854595): troponin T, cardiac muscle isoforms-like isoform X1 [K12045]
* tnnt2a (111855248): troponin T, cardiac muscle-like isoform X1 [K12045]
* tpm1 (111843578): tropomyosin alpha-1 chain isoform X1 [K10373]
* tpm1 (111846827): tropomyosin alpha-1 chain isoform X1 [K10373]
* tpm2 (111834483): tropomyosin beta chain isoform X1 [K10374]
* tpm3 (111838426): tropomyosin alpha-3 chain isoform X1 [K09290]
* tpm4 (111847603): tropomyosin alpha-4 chain isoform X1 [K10375]
* tpm4a (111860236): tropomyosin alpha-1 chain-like isoform X1 [K10375]
* acte1 (111841594): actin, alpha cardiac muscle 1-like [K12314]
* actc2 (111841768): actin, alpha cardiac muscle 1 [K12314]
* acta1b (111855084): actin, alpha skeletal muscle [K12314]
* 111838863: actin, alpha cardiac [K12314]
* 111835601: myosin-7 [K17751]
* 111840835: myosin-7-like [K17751]
* 111859615: myosin heavy chain, fast skeletal muscle-like [K17751]
* 111840776: myosin-7-like [K17751]
* myl2a (111842153): myosin regulatory light chain 2, ventricular/cardiac muscle isoform [K10351]
* 111843447: myosin light chain 4-like [K12750]
* 111856076: myosin light chain 4-like isoform X1 [K12750]
* pln1 (111836118): cardiac phospholamban [K05852]
* atp2a2b (111842228): sarcoplasmic/endoplasmic reticulum calcium ATPase 2-like [K05853; EC 7.2.2.10]
* atp2a2a (111855121): sarcoplasmic/endoplasmic reticulum calcium ATPase 2 isoform X1 [K05853; EC 7.2.2.10]
* 111861055: sarcoplasmic/endoplasmic reticulum calcium ATPase 2-like isoform X1 [K05853; EC 7.2.2.10]
* atp2a3 (111854734): sarcoplasmic/endoplasmic reticulum calcium ATPase 3 isoform X1 [K05853; EC 7.2.2.10]
* 111833752: sarcoplasmic/endoplasmic reticulum calcium ATPase 1 isoform X1 [K05853; EC 7.2.2.10]
* 111840495: sarcoplasmic/endoplasmic reticulum calcium ATPase 1-like isoform X1 [K05853; EC 7.2.2.10]
* agt (111855087): angiotensinogen [K09821]
* agtr1a (111850479): type-1 angiotensin II receptor [K04166]
* agtr2 (111855502): type-2 angiotensin II receptor isoform X1 [K04167]
* 111836953: alpha-1A adrenergic receptor-like [K04135]
* adra1aa (111839412): alpha-1A adrenergic receptor-like [K04135]
* 111850207: alpha-1A adrenergic receptor-like [K04136]
* adra1b (111855193): alpha-1B adrenergic receptor [K04136]
* adra1d (111837244): alpha-1D adrenergic receptor isoform X1 [K04137]
* 111839234: guanine nucleotide-binding protein G(q) subunit alpha [K04634]
* plcb3 (111834703): 1-phosphatidylinositol 4,5-bisphosphate phosphodiesterase beta-3 [K05858; EC 3.1.4.11]
* 111837852: 1-phosphatidylinositol 4,5-bisphosphate phosphodiesterase beta-1-like isoform X1 [K05858; EC 3.1.4.11]
* plcb2 (111838879): 1-phosphatidylinositol 4,5-bisphosphate phosphodiesterase beta-2 isoform X1 [K05858; EC 3.1.4.11]
* plcb4 (111837866): 1-phosphatidylinositol 4,5-bisphosphate phosphodiesterase beta-4 isoform X1 [K05858; EC 3.1.4.11]
* plcb1 (111857883): 1-phosphatidylinositol 4,5-bisphosphate phosphodiesterase beta-1-like isoform X1 [K05858; EC 3.1.4.11]
* 111843225: protein kinase C alpha type-like isoform X1 [K02677; EC 2.7.11.13]
* prkcaa (111848649): protein kinase C alpha type isoform X1 [K02677; EC 2.7.11.13]
* 111835229: protein phosphatase 1 regulatory subunit 1A-like [K08050]
* mapk3 (111835825): mitogen-activated protein kinase 1-like [K04371; EC 2.7.11.24]
* mapk1 (111857802): mitogen-activated protein kinase 1 [K04371; EC 2.7.11.24]
* rps6ka5 (111852024): ribosomal protein S6 kinase alpha-5-like [K04445; EC 2.7.11.1]
* 111858989: ribosomal protein S6 kinase alpha-5-like [K04445; EC 2.7.11.1]
* creb1b (111851608): cyclic AMP-responsive element-binding protein 1 [K05870]
* 111852787: cyclic AMP-responsive element-binding protein 1-like [K05870]
* atf2 (111838634): cyclic AMP-dependent transcription factor ATF-2 isoform X1 [K04450]
* 111835975: cyclic AMP-dependent transcription factor ATF-4-like [K04374]
* atf4a (111845249): cyclic AMP-dependent transcription factor ATF-4-like [K04374]
* creb3l4 (111838408): cyclic AMP-responsive element-binding protein 3-like protein 4 isoform X1 [K09048]
* 111839151: cyclic AMP-responsive element-binding protein 3-like protein 4 [K09048]
* creb3l3l (111839241): cyclic AMP-responsive element-binding protein 3-like protein 4 [K09048]
* creb3l1 (111846663): cyclic AMP-responsive element-binding protein 3-like protein 1 [K09048]
* creb3l3a (111836701): cyclic AMP-responsive element-binding protein 3-like protein 3 isoform X1 [K09048]
* 111858213: cyclic AMP-responsive element-binding protein 3-like protein 1 [K09048]
* creb3l2 (111859040): cyclic AMP-responsive element-binding protein 3-like protein 2 [K09048]
* 111846972: cyclic AMP-responsive element-binding protein 5-like isoform X1 [K09047]
* creb5b (111839001): cyclic AMP-responsive element-binding protein 5-like isoform X1 [K09047]
* atf6b (111842807): cyclic AMP-dependent transcription factor ATF-6 beta isoform X1 [K09049]
* 111840229: cAMP-responsive element modulator-like isoform X1 [K09052]
* 111840758: cAMP-responsive element modulator-like isoform X1 [K09052]
* bcl2a (111851660): apoptosis regulator Bcl-2-like [K02161]
* 111845833: apoptosis regulator Bcl-2-like [K02161]
* rapgef3 (111840326): rap guanine nucleotide exchange factor 3 isoform X1 [K08014]
* rapgef4a (111838585): rap guanine nucleotide exchange factor 4-like [K04351]
* 111840792: rap guanine nucleotide exchange factor 4-like isoform X1 [K04351]
* mapk14a (111835993): mitogen-activated protein kinase 14A isoform X1 [K04441; EC 2.7.11.24]
* mapk11 (111845666): mitogen-activated protein kinase 11-like isoform X1 [K04441; EC 2.7.11.24]
* mapk12a (111845679): mitogen-activated protein kinase 12-like [K04441; EC 2.7.11.24]
* 111840348: mitogen-activated protein kinase 14A-like isoform X1 [K04441; EC 2.7.11.24]
* mapk13 (111853904): mitogen-activated protein kinase 13-like [K04441; EC 2.7.11.24]
* 111856186: mitogen-activated protein kinase 14A-like isoform X1 [K04441; EC 2.7.11.24]
* 111847017: guanine nucleotide-binding protein G(i) subunit alpha-1-like [K04630]
* gnai1 (111843401): guanine nucleotide-binding protein G(i) subunit alpha-1 [K04630]
* gnai2b (111840552): guanine nucleotide-binding protein G(i) subunit alpha-2 [K04630]
* gnai3 (111834337): guanine nucleotide-binding protein G(k) subunit alpha [K04630]
* gnai2a (111839819): guanine nucleotide-binding protein G(i) subunit alpha-2-like [K04630]
* 111851191: phosphatidylinositol 4,5-bisphosphate 3-kinase catalytic subunit gamma isoform-like [K21289; EC 2.7.1.153]
* pik3cg (111857863): phosphatidylinositol 4,5-bisphosphate 3-kinase catalytic subunit gamma isoform [K21289; EC 2.7.1.153]
* pik3r5 (111833532): phosphoinositide 3-kinase regulatory subunit 5 [K21290]
* pik3r6 (111833591): phosphoinositide 3-kinase regulatory subunit 6 isoform X1 [K21290]
* 111856319: phosphoinositide 3-kinase regulatory subunit 6-like [K21290]
* akt1 (111838854): RAC-alpha serine\/threonine-protein kinase-like [K04456; EC 2.7.11.1]
* akt3a (111852355): RAC-gamma serine/threonine-protein kinase [K04456; EC 2.7.11.1]
* 111850633: RAC-beta serine\/threonine-protein kinase isoform X1 [K04456; EC 2.7.11.1]
* akt2 (111860965): RAC-beta serine/threonine-protein kinase isoform X1 [K04456; EC 2.7.11.1]
* 111861008: RAC-alpha serine\/threonine-protein kinase [K04456; EC 2.7.11.1]

## Compounds on the reference map, across all species
Calcium cation; H+; Diacylglycerol; Potassium cation; L-Noradrenaline; 3',5'-Cyclic AMP; L-Adrenaline; D-myo-Inositol 1,4,5-trisphosphate; Sodium cation; Isoproterenol

## Related pathways
* Calcium signaling pathway; Cardiac muscle contraction
